Organism: Asparagus officinalis
Source: MapMan bin assignment (PLAZA 5.0)

Genes assigned to this bin (2):
- evm.TU.AsparagusV1_02.1237.V1.1
- evm.TU.AsparagusV1_02.899.V1.1

MapMan bin: Protein biosynthesis > aminoacyl-tRNA synthetase activities > lysine-tRNA ligase
Identifier: 17.2.13
Parent bin: Protein biosynthesis > aminoacyl-tRNA synthetase activities
